DNA damage response > homologous recombination repair (HR) > DNA resection MRE11-RAD50-NBS1 (MRN) complex > component RAD50
Gossypium hirsutum, MapMan bin assignment (PLAZA 5.0)

Identifier: 14.3.3.2
Parent bin: DNA damage response > homologous recombination repair (HR) > DNA resection MRE11-RAD50-NBS1 (MRN) complex

Genes assigned to this bin (2):
- Gohir.D02G022400
- Gohir.A02G019100
